One subsystem of phaeogem Fistulifera solaris, a genome-scale metabolic model of Fistulifera solaris: 6 reactions and 45 genes.

- (S)-malate + NAD+ → NADH + pyruvate + CO2 in the cytosol. malate dehydrogenase, encoded by (FisN_4Lh029 and FisN_4Hh029) or (FisN_9Hu360 and FisN_9Lh362).
- pyruvate + NAD+ + coenzyme A → acetyl-CoA + CO2 + NADH in the cytosol. pyruvate dehydrogenase E1 component beta subunit, encoded by (FisN_13Hh297 and FisN_13Lh297) or (FisN_38Hh010 and FisN_38Lh010) or (FisN_20Lh183 and FisN_20Hh183) or (FisN_12Lh029 and FisN_12Hh029) or (FisN_3Lh038 and FisN_3Hh038).
- (S)-malate ⇌ fumarate + H2O in the cytosol. fumarate hydratase, class I, encoded by (FisN_14Hh278 and FisN_14Lh278) or (FisN_9Hu360 and FisN_9Lh362 and FisN_UnNu106 and FisN_5Hu270) or (FisN_9Hh362) or (FisN_9Hu360 and FisN_9Lh362) or (FisN_4Lh585 and FisN_4Hh585).
- a rhodoquinol + fumarate → a rhodoquinone + succinate in the cytosol. succinate dehydrogenase (ubiquinone) cytochrome b560 subunit, encoded by (FisN_18Lh084 and FisN_18Hh084) or (FisN_10Lh148 and FisN_10Hh148) or (FisN_11Lh010 and FisN_11Hh010) or (FisN_15Hh182 and FisN_15Lh182) or (FisN_17Hh111 and FisN_17Lh111) or (FisN_24Hh229 and FisN_24Lh229).
- succinate + coenzyme A + ATP ⇌ succinyl-CoA + ADP + phosphate in the cytosol. succinyl-CoA synthetase beta subunit, encoded by (FisN_9Hh080 and FisN_9Lh080) or (FisN_14Hh206 and FisN_14Lh206).
- ATP + propanoyl-CoA + hydrogencarbonate ⇌ H+ + (S)-methylmalonyl-CoA + phosphate + ADP in the cytosol. Propanoyl-CoA:carbon-dioxide ligase (ADP-forming), encoded by (FisN_4Lh117 and FisN_4Hh117) or (FisN_2Lh071 and FisN_2Hh071) or (FisN_15Lh062 and FisN_15Hh062) or (FisN_3Hh371 and FisN_3Lh371).

Subsystem: anaerobic energy metabolism (invertebrates, mitochondrial)